Organism: Vibrio renipiscarius. Proteins placed by automatic annotation (unreviewed entries).

Sub-pathway: 2-hydroxy-3-oxobutyl phosphate from D-ribulose 5-phosphate
Step 1 of 1: 3,4-dihydroxy-2-butanone-4-phosphate synthase (EC 4.1.99.12). Genes: ribB (OJ16_03440, A0A0C2KJ33), ribB (OJ16_06850, A0A0C2NXZ3)
  D-ribulose 5-phosphate = (2S)-2-hydroxy-3-oxobutyl phosphate + formate + H(+) [RHEA:18457]

Sub-pathway: 5-amino-6-(D-ribitylamino)uracil from GTP
Step 1 of 4: GTP cyclohydrolase II (EC 3.5.4.25). Genes: ribA (OJ16_06185, A0A0C2NYA0)
  GTP + 4 H2O = 2,5-diamino-6-hydroxy-4-(5-phosphoribosylamino)-pyrimidine + formate + 2 phosphate + 3 H(+) [RHEA:23704]
Step 2 of 4: diaminohydroxyphosphoribosylaminopyrimidine deaminase (EC 3.5.4.26); 5-amino-6-(5-phosphoribosylamino)uracil reductase (EC 1.1.1.193). Genes: ribD (OJ16_03430, A0A0C2P1W0)
  2,5-diamino-6-hydroxy-4-(5-phosphoribosylamino)-pyrimidine + H2O + H(+) = 5-amino-6-(5-phospho-D-ribosylamino)uracil + NH4(+) [RHEA:21868]
  5-amino-6-(5-phospho-D-ribitylamino)uracil + NADP(+) = 5-amino-6-(5-phospho-D-ribosylamino)uracil + NADPH + H(+) [RHEA:17845]

Sub-pathway: riboflavin from 2-hydroxy-3-oxobutyl phosphate and 5-amino-6-(D-ribitylamino)uracil
Step 1 of 2: 6,7-dimethyl-8-ribityllumazine synthase (EC 2.5.1.78). Genes: ribH (OJ16_03445, A0A0C2P799)
  (2S)-2-hydroxy-3-oxobutyl phosphate + 5-amino-6-(D-ribitylamino)uracil = 6,7-dimethyl-8-(1-D-ribityl)lumazine + phosphate + 2 H2O + H(+) [RHEA:26152]

Pathway: riboflavin biosynthesis (cofactor biosynthesis) in Vibrio renipiscarius.
